Tyrosine, Tryptophan, and Phenylalanine Metabolism in Photobacterium profundum SS9
Subsystem of EMBL GEMs Photobacterium profundum SS9, a genome-scale metabolic model of Photobacterium profundum SS9. It holds 20 reactions and 24 genes.
The model file names no subsystems; reactions are grouped by the subsystem or pathway that their identifiers have in BiGG, VMH, KEGG or MetaCyc, so a group may be only a fragment of its pathway.

1. 3-deoxy-D-arabino-heptulosonate 7-phosphate synthetase, EC 2.5.1.54
   D-Erythrose 4-phosphate + H2O + Phosphoenolpyruvate -> 2-Dehydro-3-deoxy-D-arabino-heptonate 7-phosphate + Phosphate  (cytosol)
   Genes: WP_011218724.1 or WP_011219150.1 or WP_011219616.1 or WP_011221316.1

2. 3-dehydroquinate synthase, EC 4.2.3.4
   2-Dehydro-3-deoxy-D-arabino-heptonate 7-phosphate -> 3-Dehydroquinate + Phosphate  (cytosol)
   Genes: WP_011217094.1

3. 3-dehydroquinate dehydratase, irreversible, EC 4.2.1.10
   3-Dehydroquinate -> 3-Dehydroshikimate + H2O  (cytosol)
   Genes: WP_006233731.1

4. Shikimate dehydrogenase, EC 1.1.1.282
   3-Dehydroshikimate + H+ + NADPH <-> NADP+ + Shikimate  (cytosol)
   Genes: WP_041394594.1

5. Shikimate kinase, EC 2.7.1.71
   ATP + Shikimate -> ADP + H+ + Shikimate 5-phosphate  (cytosol)
   Genes: WP_011217093.1

6. 3-phosphoshikimate 1-carboxyvinyltransferase, EC 2.5.1.19
   Phosphoenolpyruvate + Shikimate 5-phosphate <-> 5-O-(1-Carboxyvinyl)-3-phosphoshikimate + Phosphate  (cytosol)
   Genes: WP_011219118.1

7. Chorismate synthase, EC 4.2.3.5
   5-O-(1-Carboxyvinyl)-3-phosphoshikimate -> Chorismate + Phosphate  (cytosol)
   Genes: WP_011219369.1

8. Anthranilate synthase, EC 4.1.3.27
   Chorismate + L-Glutamine -> Anthranilate + L-Glutamate + H+ + Pyruvate  (cytosol)
   Genes: WP_011219151.1 and WP_011219153.1

9. Anthranilate phosphoribosyltransferase, EC 2.4.2.18
   Anthranilate + 5-Phospho-alpha-D-ribose 1-diphosphate -> Diphosphate + N-(5-Phospho-D-ribosyl)anthranilate  (cytosol)
   Genes: WP_011219153.1 or WP_011220299.1

10. Phosphoribosylanthranilate isomerase (irreversible), EC 5.3.1.24
   N-(5-Phospho-D-ribosyl)anthranilate -> 1-(2-Carboxyphenylamino)-1-deoxy-D-ribulose 5-phosphate  (cytosol)
   Genes: WP_011219154.1

11. Indole-3-glycerol-phosphate synthase, EC 4.1.1.48
   1-(2-Carboxyphenylamino)-1-deoxy-D-ribulose 5-phosphate + H+ -> C'-(3-Indolyl)-glycerol 3-phosphate + CO2 + H2O  (cytosol)
   Genes: WP_011219154.1

12. Tryptophan synthase (indoleglycerol phosphate), EC 4.2.1.20
   C'-(3-Indolyl)-glycerol 3-phosphate + L-Serine -> Glyceraldehyde 3-phosphate + H2O + L-Tryptophan  (cytosol)
   Genes: WP_011219155.1 and WP_011219156.1

13. Tryptophanase (L-tryptophan), EC 4.1.99.1
   H2O + L-Tryptophan <-> Indole + Ammonium + Pyruvate  (cytosol)
   Genes: WP_011219195.1

14. Tryptophan synthase (indole), EC 4.2.1.20
   Indole + L-Serine -> H2O + L-Tryptophan  (cytosol)
   Genes: WP_011219155.1 and WP_011219156.1

15. Tryptophan synthase (indoleglycerol phosphate), EC 4.2.1.20
   C'-(3-Indolyl)-glycerol 3-phosphate -> Glyceraldehyde 3-phosphate + Indole  (cytosol)
   Genes: WP_011219155.1 and WP_011219156.1

16. Phenylalanine transaminase, EC 2.6.1.9
   2-Oxoglutarate + L-Phenylalanine <-> L-Glutamate + Phenylpyruvate  (cytosol)
   Genes: WP_011217110.1 or WP_011219014.1 or WP_011220086.1 or WP_011220136.1 or WP_011221608.1

17. Tyrosine transaminase, EC 2.6.1.1, 2.6.1.5, 2.6.1.57
   2-Oxoglutarate + L-Tyrosine <-> 3-(4-Hydroxyphenyl)pyruvate + L-Glutamate  (cytosol)
   Genes: WP_011219014.1 or WP_011220136.1 or WP_011221608.1

18. Chorismate mutase, EC 5.4.99.5
   Chorismate -> Prephenate  (cytosol)
   Genes: WP_011219150.1 or WP_011219614.1 or WP_011219615.1

19. Prephenate dehydrogenase, EC 1.3.1.12
   NAD+ + Prephenate -> 3-(4-Hydroxyphenyl)pyruvate + CO2 + NADH  (cytosol)
   Genes: WP_011219615.1

20. Prephenate dehydratase, EC 4.2.1.91
   H+ + Prephenate -> CO2 + H2O + Phenylpyruvate  (cytosol)
   Genes: WP_011219614.1

Genes: WP_011219153.1, WP_011220299.1, WP_011219151.1, WP_011219150.1, WP_011219614.1, WP_011219615.1, WP_011219369.1, WP_011218724.1, WP_011219616.1, WP_011221316.1, WP_011217094.1, WP_006233731.1, WP_011219154.1, WP_011217110.1, WP_011219014.1, WP_011220086.1, WP_011220136.1, WP_011221608.1, WP_011219118.1, WP_041394594.1, WP_011217093.1, WP_011219195.1, WP_011219155.1, WP_011219156.1